Tetrahydrofolate interconversion in Eimeria praecox

Class: One-carbon metabolism. Proteins placed by automatic annotation (unreviewed entries).

Member: glycine hydroxymethyltransferase (EC 2.1.2.1). Genes: EPH_0047390 (U6GAG9)
  (6R)-5,10-methylene-5,6,7,8-tetrahydrofolate + glycine + H2O = (6S)-5,6,7,8-tetrahydrofolate + L-serine [RHEA:15481]
